GDP-L-fucose biosynthesis via de novo pathway in Brevundimonas naejangsanensis

Class: Nucleotide-sugar biosynthesis. Proteins placed by automatic annotation (unreviewed entries).

Sub-pathway: GDP-L-fucose from GDP-alpha-D-mannose
Step 2 of 2: GDP-L-fucose synthase (EC 1.1.1.271). Genes: fcl (D8I30_03105, A0A494RKJ7)
  GDP-beta-L-fucose + NADP(+) = GDP-4-dehydro-alpha-D-rhamnose + NADPH + H(+) [RHEA:18885]
